# Ubiquinone and other terpenoid-quinone biosynthesis - Lactobacillus taiwanensis
KEGG pathway lta00130
Organism: Lactobacillus taiwanensis (Prokaryotes > Bacteria > Bacilli > Lactobacillus)
Genes are placed on KEGG's reference pathway by orthology. The organism may not use every step.
Class: Metabolism > Metabolism of cofactors and vitamins

Ubiquinone (UQ), also called coenzyme Q, and plastoquinone (PQ) are electron carriers in oxidative phosphorylation and photosynthesis, respectively. The quinoid nucleus of ubiquinone is derived from the shikimate pathway; 4-hydroxybenzoate is directly formed from chorismate in bacteria, while it can be formed from either chorismate or tyrosine in yeast. The following biosynthesis of terpenoid moiety involves reactions of prenylation, decarboxylation, and three hydroxylations alternating with three methylations. The order of these reactions are somewhat different between bacteria and yeast. Phylloquinone (vitamin K1), menaquinone (vitamin K2), and tocopherol (vitamin E) are fat-soluble vitamins. Phylloquinone is a compound present in all photosynthetic plants serving as a cofactor for photosystem I-mediated electron transport. Menaquinone is an obligatory component of the electron-transfer pathway in bacteria.

## Reactions
- 2-Methoxy-6-all-trans-polyprenyl-1,4-benzoquinol => 5-Methoxy-2-methyl-3-(all-trans-polyprenyl)benzene-1,4-diol. S-Adenosyl-L-methionine + 2-Methoxy-6-all-trans-polyprenyl-1,4-benzoquinol <=> S-Adenosyl-L-homocysteine + 5-Methoxy-2-methyl-3-(all-trans-polyprenyl)benzene-1,4-diol (R09737, EC 2.1.1.201). Catalysed by demethylmenaquinone methyltransferase / 2-methoxy-6-polyprenyl-1,4-benzoquinol methylase: ubiE (H1A07_00280).
- 1,4-Dihydroxy-2-naphthoate + all-trans-Polyprenyl diphosphate => Demethylmenaquinol. all-trans-Polyprenyl diphosphate + 1,4-Dihydroxy-2-naphthoate <=> Demethylmenaquinol + Diphosphate + CO2 (R10757, EC 2.5.1.74). Catalysed by 1,4-dihydroxy-2-naphthoate polyprenyltransferase: H1A07_01325, H1A07_09015.
- Demethylmenaquinol => Menaquinol. Demethylmenaquinol + S-Adenosyl-L-methionine <=> Menaquinol + S-Adenosyl-L-homocysteine (R09736, EC 2.1.1.163). Catalysed by demethylmenaquinone methyltransferase / 2-methoxy-6-polyprenyl-1,4-benzoquinol methylase: ubiE.
- 2-Polyprenyl-6-methoxy-1,4-benzoquinone + S-Adenosyl-L-methionine <=> 2-Polyprenyl-3-methyl-6-methoxy-1,4-benzoquinone + S-Adenosyl-L-homocysteine (R08774). Catalysed by demethylmenaquinone methyltransferase / 2-methoxy-6-polyprenyl-1,4-benzoquinol methylase: ubiE.
